UDP-alpha-D-glucuronate biosynthesis in Streptomyces lasalocidi

Class: Nucleotide-sugar biosynthesis. Proteins placed by automatic annotation (unreviewed entries).

Sub-pathway: UDP-alpha-D-glucuronate from UDP-alpha-D-glucose
Step 1 of 1: UDP-glucose 6-dehydrogenase (EC 1.1.1.22). Genes: E4U91_14120 (A0A4U5WIA5)
  UDP-alpha-D-glucose + 2 NAD(+) + H2O = UDP-alpha-D-glucuronate + 2 NADH + 3 H(+) [RHEA:23596]
